Organism: Streptococcus pneumoniae. Proteins placed by automatic annotation (unreviewed entries).

Member: non-specific protein-tyrosine kinase (EC 2.7.10.2). Genes: A6YIA8, wze (E5F5C5), cps23FD (ERS020924_00291, O84996), cps14D (P72512), cps3P (P72555), cap1D (SPC01_0008, P96475), wze (SPC20_0007, Q4K0T5), wze (SPC11A_0006, Q4K237), orf2 (Q54798), cps9vD (SAMEA2783718_02011, Q8KWQ0), cpsD (Q93NW3), wze (SPC18B_0007, Q9AH95), wze (SPC08_0007, Q9AHA4), wze (SPC06A_0007, Q9AHB7), cap33fD (Q9S6U9), cap8D (Q9X9A1), cps19aD (SPC19A_0006, Q9ZFT8), W0G570
  L-tyrosyl-[protein] + ATP = O-phospho-L-tyrosyl-[protein] + ADP + H(+) [RHEA:10596]
Member: protein-tyrosine-phosphatase (EC 3.1.3.48). Genes: cpsB (A6YIA6), wzh (E0X938), wzh (SAMEA2627268_00470, G3GG84), cps23bB (H6ULP6), cps1B (H6ULR2), cps2B (H6ULR9), cps5B (H6ULS2), cps7fB (H6ULS7), cps14B (H6ULU0), cps3B (H6ULU1), cps9nB (H6ULU2), cps19fB (H6UMX6), cps12bB (H6UQU4), cps6bB (H6UQW4), cpsB (SPC23F_0004, O54645), cap33fB (GM543_09085, O86886), wzh (SPC17A_0004, Q4JZG9), wzh (SPC33B_0005, Q4JZK3), wzh (SPC31_0005, Q4JZW9), wzh (SPC29_0005, Q4JZY3), wzh (SPC28A_0005, Q4K029), wzh (SPC27_0005, Q4K047), wzh (GM539_08685, Q4K0M5), wzh (SPC21_0005, Q4K0R9), wzh (SPC13_0005, Q4K0T7), wzh (SPC18B_0005, Q4K157), wzh (SPC16F_0005, Q4K1G1), wzh (SAMEA3431391_00307, Q4K1P5), wzh (SAMEA3354366_00551, Q4K1R3), wzh (SPC14_0005, Q4K1S9), wzh (SPC12B_0005, Q4K1Y4), wzh (SPC11A_0004, Q4K239), wzh (SPC10C_0005, Q4K2B0), wzh (GM535_09840, Q4K2F9), wzh (GM545_04295, Q4K2J1), wzh (SPC07A_0005, Q4K2Q9), wzh (SPC07C_0004, Q4K2S8), wzh (SPC06B_0005, Q4K2Y6), wzh (SPC06A_0005, Q4K302), wzh (ERS020924_00293, Q4K337), wzh (ERS021383_00491, Q4K383), cspB (Q6UVK6), wzh (SPC05_0002, Q7WVX2), cps9vB (SAMEA2783718_02013, Q8KWQ2), cps6bB (NCTC13734_00492, Q8VU33), wzh (SPC08_0005, Q9AHA6), cap8B (Q9RIN2), cps19aB (GM545_11255, Q9ZFU0)
  O-phospho-L-tyrosyl-[protein] + H2O = L-tyrosyl-[protein] + phosphate [RHEA:10684]
Other members. Genes: wzd (A6YIA7), cpsC (E5FEV9), I6WCM7, cps23fC (ERS020924_00292, O54667), cap33fC (SPC33A_0006, O86887), cps14C (P72511), cap1C (P96474), wzd (SPC13_0006, Q4K0T6), wzd (SPC11A_0005, Q4K238), wzd (SPC03_0006, Q4K355), cps23FC (Q7BV01), cps9vC (SAMEA2783718_02012, Q8KWQ1), wzd (SPC18C_0006, Q9AH96), wzd (SPC08_0006, Q9AHA5), wzd (SPC06A_0006, Q9AHB8), wzd (SPC04_0006, Q9AHD3), cap8C (Q9X9A0), cps19aC (SPC19A_0005, Q9ZFT9), W0G8B1

Pathway: capsule polysaccharide biosynthesis (capsule biogenesis) in Streptococcus pneumoniae.
